# ABC transporters - Georgenia wutianyii
KEGG pathway gez02010
Organism: Georgenia wutianyii (Prokaryotes > Bacteria > Actinomycetota > Georgenia)
The steps and any description are KEGG's general ones. This genome's genes are matched to them by orthology.
Only part of this genome's gene assignments is listed here.
Class: Environmental Information Processing > Membrane transport

Interactions and regulation (reference wiring, genes placed by orthology)
- Orthophosphate is linked to the complex of FE251_14095 [pstB] + pstA + pstC + pstS (relation type not given).
- Lipopolysaccharide is linked to FE251_03070 [wzm] (relation type not given).
- Alkanesulfonate is linked to the complex of FE251_14525 [ssuB] + FE251_14535 [ssuC] + FE251_14530 [ssuA] (relation type not given).
- Hemine is linked to the complex of FE251_11375 [hrtA] + FE251_11380 [hrtB] (relation type not given).
- Thiamine is linked to the complex of FE251_14755 [thiQ] + FE251_14760 [thiP] + FE251_14765 [thiB] (relation type not given).
- Molybdate is linked to the complex of FE251_01635 [modC] + modB + modA (relation type not given).
- L-Glutamate is linked to the complex of FE251_05190 [gluA] + FE251_05175 [gluD] + FE251_05180 [gluC] + FE251_05185 [gluB] (relation type not given).
- Maltose/Maltodextrin is linked to ugpC group (ugpC, FE251_04680 [msmX], FE251_04685 [msmX], FE251_09935 [msmX]) (relation type not given).
- Betaine/Choline/L-Proline is linked to the complex of FE251_02075 [opuA] + FE251_02065 [opuBD]/FE251_02070 [opuBD] + FE251_02060 [opuC] (relation type not given).
- Galactose oligosaccharide/Cyclomaltodextrin/Maltodextrin is linked to the complex of ugpC group + FE251_05770 [ganQ] + FE251_05765 [ganP] + FE251_05760 [cycB] (relation type not given).
- L-Valine/L-Leucine/L-Isoleucine is linked to the complex of FE251_00470 [livF] + FE251_00465 [livG] + FE251_00460 [livM] + FE251_00455 [livH] + FE251_00450 [livK] (relation type not given).
- Melibiose/Raffinose/Isomaltotriose is linked to the complex of ugpC group + FE251_00290 [msmG] group (FE251_00290 [msmG], FE251_05880 [msmG], FE251_06380 [msmG], FE251_09380 [msmG], FE251_09830 [msmG], FE251_10040 [msmG]) + FE251_00295 [msmF] group (FE251_00295 [msmF], FE251_05875 [msmF], FE251_06375 [msmF], FE251_09385 [msmF], FE251_09825 [msmF], FE251_10045 [msmF]) + FE251_00300 [msmE] group (FE251_00300 [msmE], FE251_05870 [msmE], FE251_06370 [msmE], FE251_09390 [msmE], FE251_09820 [msmE], FE251_10050 [msmE]) (relation type not given).
- Mannitol/D-Sorbitol is linked to ugpC group (relation type not given).
- D-Methionine is linked to the complex of FE251_11360 [metN]/FE251_15040 [metN] + FE251_11355 [metI]/FE251_15035 [metI] + FE251_11350 [metQ]/FE251_15030 [metQ] (relation type not given).
- Urea is linked to FE251_08520 [urtA] (relation type not given).
- Sucrose/Maltose/alpha,alpha-Trehalose is linked to the complex of FE251_00535 [aglE] + ugpC group + FE251_00545 [aglG] + FE251_00540 [aglF] (relation type not given).
- Aldotetraouronic acid is linked to the complex of FE251_10950 [lplC] + FE251_10945 [lplB] + FE251_10940 [lplA] (relation type not given).
- Oligopeptide is linked to the complex of FE251_02475 [oppF] + FE251_02470 [oppC] + FE251_02465 [oppB] + FE251_02460 [oppA] (relation type not given).
- alpha,alpha-Trehalose/Maltose is linked to the complex of FE251_04000 [thuG] + FE251_04005 [thuF] + FE251_04010 [thuE] (relation type not given).
- Glutathione is linked to the complex of FE251_02645 [gsiD] + FE251_02640 [gsiC] + FE251_02635 [gsiB] (relation type not given).
- Cellobiose is linked to the complex of ugpC group + FE251_03590 [cebG] + FE251_03585 [cebF] + FE251_03580 [cebE] (relation type not given).
- alpha-1,5-L-Arabinobiose/alpha-1,5-L-Arabinotriose/alpha-1,5-L-Arabinotetraose is linked to ugpC group (relation type not given).
- Chitobiose is linked to ugpC group (relation type not given).
- Coelichelin/Fe-enterobactin is linked to the complex of FE251_10820 [fagD] + FE251_10835 [fepD] + FE251_10825 [fepC] + FE251_10830 [fepG] (relation type not given).
- D-Glucose/D-Mannose is linked to ugpC group (relation type not given).
- Adenosine/Inosine/Uridine is linked to the complex of FE251_12550 [bmpA] + FE251_12535 [nupC] + FE251_12545 [nupA] + FE251_12540 [nupB] (relation type not given).
- Zinc cation is linked to the complex of FE251_05710 [znuC] + FE251_05705 [znuB] + FE251_05715 [znuA] (relation type not given).
- Zinc cation/Manganese/Fe2+ is linked to the complex of FE251_10370 [troB] + FE251_10360 [troD] + FE251_10365 [troC] + FE251_10375 [troA] (relation type not given).
- AI-2/D-Ribose/D-Xylose is linked to the complex of FE251_00680 [rbsA] group (FE251_00680 [rbsA], FE251_02975 [rbsA], FE251_06310 [rbsA], FE251_09985 [rbsA]) + FE251_00685 [rbsC] group (FE251_00685 [rbsC], FE251_00690 [rbsC], FE251_02980 [rbsC], FE251_06300 [rbsC], FE251_06305 [rbsC], FE251_09990 [rbsC]) + FE251_00695 [rbsB] group (FE251_00695 [rbsB], FE251_02985 [rbsB], FE251_06315 [rbsB], FE251_09980 [rbsB]) (relation type not given).
- D-Galactofuranose is linked to the complex of FE251_13805 [ytfQ] + FE251_13800 [ytfR] + FE251_13790 [ytfT]/FE251_13795 [ytfT] (relation type not given).
- Cobalt ion is linked to the complex of cbiQ + FE251_07730 [cbiM] + FE251_07715 [cbiO] + FE251_07725 [cbiN] (relation type not given).
- Nickel is linked to the complex of cbiQ + FE251_07730 [cbiM] + FE251_07715 [cbiO] (relation type not given).
- Biotin is linked to FE251_05415 [bioY] (relation type not given).
- D-Fructose is linked to the complex of FE251_09415 [frcA] + FE251_09420 [frcC] + FE251_09425 [frcB] (relation type not given).
- Biotin is linked to FE251_05415 [bioY] (relation type not given).

Genes
- FE251_00465: ABC transporter ATP-binding protein [K01995]
- FE251_00470: ABC transporter ATP-binding protein [K01996]
- FE251_00455: branched-chain amino acid ABC transporter permease [K01997]
- FE251_00460: branched-chain amino acid ABC transporter permease [K01998]
- FE251_00450: branched-chain amino acid ABC transporter substrate-binding protein [K01999]
- FE251_07715: ABC transporter ATP-binding protein [K02006]
- FE251_07730: cobalamin biosynthesis protein CbiM [K02007]
- cbiQ (FE251_07720): cobalt ECF transporter T component CbiQ [K02008]
- FE251_07725: cobalt ABC transporter permease [K02009]
- FE251_01635: ATP-binding cassette domain-containing protein [K02017; EC 7.3.2.5]
- modB (FE251_01630): molybdate ABC transporter permease subunit [K02018]
- modA (FE251_01625): molybdate ABC transporter substrate-binding protein [K02020]
- FE251_14095: phosphate ABC transporter ATP-binding protein [K02036; EC 7.3.2.1]
- pstC (FE251_14105): phosphate ABC transporter permease subunit PstC [K02037]
- pstA (FE251_14100): phosphate ABC transporter permease PstA [K02038]
- pstS (FE251_01125): phosphate ABC transporter substrate-binding protein PstS [K02040]
- pstS (FE251_14110): phosphate ABC transporter substrate-binding protein PstS [K02040]
- FE251_14755: ABC transporter ATP-binding protein [K02062; EC 7.6.2.15]
- FE251_14760: iron ABC transporter permease [K02063]
- FE251_14765: thiamine ABC transporter substrate-binding protein [K02064]
- FE251_11360: ATP-binding cassette domain-containing protein [K02071]
- FE251_15040: ATP-binding cassette domain-containing protein [K02071]
- FE251_11355: ABC transporter permease [K02072]
- FE251_15035: ABC transporter permease [K02072]
- FE251_11350: MetQ\/NlpA family ABC transporter substrate-binding protein [K02073]
- FE251_15030: ABC transporter substrate-binding protein [K02073]
- FE251_05415: biotin transporter BioY [K03523]
- FE251_02060: ABC transporter substrate-binding protein [K05845]
- FE251_02065: ABC transporter permease [K05846]
- FE251_02070: ABC transporter permease [K05846]
- FE251_02075: ATP-binding cassette domain-containing protein [K05847; EC 7.6.2.9]
- FE251_12550: BMP family ABC transporter substrate-binding protein [K07335]
- FE251_03070: ABC transporter permease [K09690]
- FE251_12345: ABC transporter permease [K09811]
- ftsE (FE251_12350): cell division ATP-binding protein FtsE [K09812]
- FE251_11380: ABC transporter permease [K09813]
- FE251_11375: ABC transporter ATP-binding protein [K09814; EC 7.6.2.-]
- FE251_05715: zinc ABC transporter substrate-binding protein [K09815]
- FE251_05705: metal ABC transporter permease [K09816]
- FE251_05710: ATP-binding cassette domain-containing protein [K09817; EC 7.2.2.20]
- FE251_05185: glutamate ABC transporter substrate-binding protein [K10005]
- FE251_05180: amino acid ABC transporter permease [K10006]
- FE251_05175: amino acid ABC transporter permease [K10007]
- FE251_05190: amino acid ABC transporter ATP-binding protein [K10008; EC 7.4.2.1]
- ugpC (FE251_01175): sn-glycerol-3-phosphate ABC transporter ATP-binding protein UgpC [K10112; EC 7.5.2.-]
- ugpC (FE251_03995): sn-glycerol-3-phosphate ABC transporter ATP-binding protein UgpC [K10112; EC 7.5.2.-]
- FE251_04680: ABC transporter ATP-binding protein [K10112; EC 7.5.2.-]
- FE251_04685: ABC transporter ATP-binding protein [K10112; EC 7.5.2.-]
- FE251_09935: ABC transporter ATP-binding protein [K10112; EC 7.5.2.-]
- FE251_00300: extracellular solute-binding protein [K10117]
- FE251_05870: extracellular solute-binding protein [K10117]
- FE251_06370: extracellular solute-binding protein [K10117]
- FE251_09390: extracellular solute-binding protein [K10117]
- FE251_09820: extracellular solute-binding protein [K10117]
- FE251_10050: extracellular solute-binding protein [K10117]
- FE251_00295: sugar ABC transporter permease [K10118]
- FE251_05875: sugar ABC transporter permease [K10118]
- FE251_06375: sugar ABC transporter permease [K10118]
- FE251_09385: sugar ABC transporter permease [K10118]
- FE251_09825: sugar ABC transporter permease [K10118]
- FE251_10045: sugar ABC transporter permease [K10118]
- FE251_00290: carbohydrate ABC transporter permease [K10119]
- FE251_05880: carbohydrate ABC transporter permease [K10119]
- FE251_06380: carbohydrate ABC transporter permease [K10119]
- FE251_09380: carbohydrate ABC transporter permease [K10119]
- FE251_09830: carbohydrate ABC transporter permease [K10119]
- FE251_10040: carbohydrate ABC transporter permease [K10119]
- FE251_00535: carbohydrate ABC transporter substrate-binding protein [K10232]
- FE251_00540: sugar ABC transporter permease [K10233]
- FE251_00545: carbohydrate ABC transporter permease [K10234]
- FE251_04010: extracellular solute-binding protein [K10236]
- FE251_04005: sugar ABC transporter permease [K10237]
- FE251_04000: carbohydrate ABC transporter permease [K10238]
- FE251_03580: extracellular solute-binding protein [K10240]
- FE251_03585: sugar ABC transporter permease [K10241]
- FE251_03590: carbohydrate ABC transporter permease [K10242]
- FE251_00695: ABC transporter substrate-binding protein [K10439]
- FE251_02985: substrate-binding domain-containing protein [K10439]
- FE251_06315: substrate-binding domain-containing protein [K10439]
- FE251_09980: sugar ABC transporter substrate-binding protein [K10439]
- FE251_00685: ABC transporter permease [K10440]
- FE251_00690: ABC transporter permease [K10440]
- FE251_02980: ABC transporter permease [K10440]
- FE251_06300: ABC transporter permease [K10440]
- FE251_06305: ABC transporter permease [K10440]
- FE251_09990: ABC transporter permease [K10440]
- FE251_00680: sugar ABC transporter ATP-binding protein [K10441; EC 7.5.2.7]
- FE251_02975: sugar ABC transporter ATP-binding protein [K10441; EC 7.5.2.7]
- FE251_06310: sugar ABC transporter ATP-binding protein [K10441; EC 7.5.2.7]
- FE251_09985: sugar ABC transporter ATP-binding protein [K10441; EC 7.5.2.7]
- FE251_11295: sugar ABC transporter substrate-binding protein [K10546]
- FE251_11285: sugar ABC transporter permease [K10547]
- FE251_11290: sugar ABC transporter ATP-binding protein [K10548; EC 7.5.2.-]
- FE251_09425: sugar ABC transporter substrate-binding protein [K10552]
- FE251_09420: ABC transporter permease [K10553]
- FE251_09415: sugar ABC transporter ATP-binding protein [K10554]
- FE251_13800: sugar ABC transporter ATP-binding protein [K10820; EC 7.5.2.9]
- FE251_02475: ABC transporter ATP-binding protein [K10823]
- FE251_10375: manganese transporter [K11707]
- FE251_10365: metal ABC transporter permease [K11708]
- FE251_10360: hypothetical protein [K11709]
- FE251_10370: metal ABC transporter ATP-binding protein [K11710; EC 7.2.2.5]
- FE251_08520: hypothetical protein [K11959]
- FE251_02635: ABC transporter family substrate-binding protein [K13889]
- FE251_02640: ABC transporter permease [K13890]
- FE251_02645: ABC transporter permease [K13891]
- FE251_14530: aliphatic sulfonate ABC transporter substrate-binding protein [K15553]
- FE251_14535: ABC transporter permease [K15554]
- FE251_14525: ABC transporter ATP-binding protein [K15555; EC 7.6.2.14]
- FE251_02460: ABC transporter substrate-binding protein [K15580]
- FE251_02465: ABC transporter permease [K15581]
- FE251_02470: ABC transporter permease [K15582]
- FE251_05760: extracellular solute-binding protein [K15770]
- FE251_05765: ABC transporter permease subunit [K15771]
- FE251_05770: sugar ABC transporter permease [K15772]
- cydC (FE251_10870): thiol reductant ABC exporter subunit CydC [K16012]
- cydD (FE251_10865): thiol reductant ABC exporter subunit CydD [K16013]
- FE251_10940: extracellular solute-binding protein [K17318]
- FE251_10945: sugar ABC transporter permease [K17319]
- FE251_10950: carbohydrate ABC transporter permease [K17320]
- FE251_06625: ABC transporter ATP-binding protein [K18887]
- FE251_06630: ATP-binding cassette domain-containing protein [K18888]
- FE251_10835: iron chelate uptake ABC transporter family permease subunit [K23186]
- FE251_10830: iron chelate uptake ABC transporter family permease subunit [K23187]
- FE251_10825: ABC transporter ATP-binding protein [K23188; EC 7.2.2.17, 7.2.2.-]
- FE251_13805: substrate-binding domain-containing protein [K23508]
- FE251_13790: sugar ABC transporter permease [K23509]
- FE251_13795: ABC transporter permease [K23509]
- FE251_12540: ABC transporter permease [K23535]
- FE251_12535: ABC transporter permease [K23536]
- FE251_12545: ABC transporter ATP-binding protein [K23537]
- FE251_10820: iron-siderophore ABC transporter substrate-binding protein [K25286]
